Carbohydrate-active enzymes of one genome, by CAZy family (locus or protein name [GenBank protein]).
Glycoside Hydrolases (GH) in 4 proteins; GlycosylTransferases (GT) in 8 proteins; Carbohydrate Esterases (CE) in 1 proteins; Carbohydrate-Binding Modules (CBM) in 4 proteins

GH77
  BKB93_00460 [ATW18918.1]
GH171
  BKB93_03270 [ATW19403.1]
GT5
  BKB93_04350 [ATW19583.1]
GT19
  BKB93_02200 [ATW19219.1]
GT28
  BKB93_04155 [ATW19551.1]
GT30
  BKB93_01095 [ATW19025.1]
GT35
  BKB93_01310 [ATW19062.1]
GT44
  BKB93_00860 (fragment) [ATW19675.1]
GT119
  BKB93_04150 [ATW19550.1]
  BKB93_03930 [ATW19517.1]
CE11
  BKB93_02880 [ATW19336.1]
CBM48+GH13
  BKB93_04750 [ATW19653.1]
  BKB93_00230 [ATW19663.1]
CBM50
  BKB93_03245 [ATW19399.1]
CBM50+CBM50
  BKB93_04145 [ATW19549.1]

Name of this entry: Chlamydia trachomatis SQ28.